EMBL GEMs Zymobacter palmae DSM 10491: Folate Metabolism
Organism: Zymobacter palmae DSM 10491
12 reactions and 9 genes.
The model file names no subsystems; reactions are grouped by the subsystem or pathway that their identifiers have in BiGG, VMH, KEGG or MetaCyc, so a group may be only a fragment of its pathway.

1. Glycolaldehyde dehydrogenase (GCALDD), EC 1.2.1.21
   Glycolaldehyde + H2O + NAD+ => Glycolate + 2 H+ + NADH  (cytosol)

2. 2-amino-4-hydroxy-6-hydroxymethyldihydropteridine diphosphokinase (HPPK)
   ATP + 2 Amino 4 hydroxy 6 hydroxymethyl 7 8 dihydropteridine => AMP + H+ + 2 Amino 4 hydroxy 6 hydroxymethyl 7 8 dihydropteridine diphosphate  (cytosol)
   Genes: WP_038278462.1

3. Dihydropteroate synthase (FOLD3), EC 2.5.1.15
   4-Aminobenzoate + 2 Amino 4 hydroxy 6 hydroxymethyl 7 8 dihydropteridine diphosphate => Dihydropteroate + Diphosphate  (cytosol)
   Genes: WP_038278458.1

4. Methylenetetrahydrofolate dehydrogenase (NADP) (MTHFD), EC 1.5.1.5
   5,10-Methylenetetrahydrofolate + NADP+ <=> 5,10-Methenyltetrahydrofolate + NADPH  (cytosol)
   Genes: WP_027706139.1

5. Methenyltetrahydrofolate cyclohydrolase (MTHFC), EC 3.5.4.9
   H2O + 5,10-Methenyltetrahydrofolate <=> 10-Formyltetrahydrofolate + H+  (cytosol)
   Genes: WP_027706139.1 or WP_051524134.1

6. Formyltetrahydrofolate deformylase (FTHFD), EC 3.5.1.10
   10-Formyltetrahydrofolate + H2O => Formate + H+ + 5,6,7,8-Tetrahydrofolate  (cytosol)
   Genes: WP_027706090.1

7. Formate-tetrahydrofolate ligase (FTHFLi), EC 6.3.4.3
   ATP + Formate + 5,6,7,8-Tetrahydrofolate => 10-Formyltetrahydrofolate + ADP + Phosphate  (cytosol)
   Genes: WP_051524134.1

8. Tetrahydrofolate aminomethyltransferase (THFAT), EC 2.1.2.10
   H2O + 5,10-Methenyltetrahydrofolate => 5-Formyltetrahydrofolate + H+  (cytosol)
   Genes: WP_027704724.1

9. Aminomethyltransferase (FOMETRi), EC 2.1.2.10
   5-Formyltetrahydrofolate + H+ => H2O + 5,10-Methenyltetrahydrofolate  (cytosol)
   Genes: WP_084261709.1

10. 5 10 methylenetetrahydrofolatereductase  NADPH (MTHFR3), EC 1.5.1.20
   2 H+ + 5,10-Methylenetetrahydrofolate + NADPH => 5-Methyltetrahydrofolate + NADP+  (cytosol)
   Genes: WP_027704282.1

11. Dihydrofolate reductase (DHFOR2)
   7,8-Dihydrofolate + NADP+ <=> NADPH + Folate  (cytosol)
   Genes: WP_027704873.1

12. Folate reductase (FOLR2), EC 1.5.1.3
   NADPH + Folate => 7,8-Dihydrofolate + NADP+  (cytosol)
   Genes: WP_027704873.1

Genes: WP_027704873.1, WP_038278458.1, WP_084261709.1, WP_027706090.1, WP_051524134.1, WP_038278462.1, WP_027706139.1, WP_027704282.1, WP_027704724.1